A KEGG organism pathway
Organism: Lichenicola cladoniae (Prokaryotes > Bacteria > Alphaproteobacteria > Lichenicola)
Projected from a reference pathway through KEGG orthologs, so not all of it need apply to this organism.

[Reaction sequence 1]
(1) beta-D-Glucose 6-phosphate => D-Glucono-1,5-lactone 6-phosphate. beta-D-Glucose 6-phosphate + NADP+ <=> D-Glucono-1,5-lactone 6-phosphate + NADPH + H+ (R02736, EC 1.1.1.363, 1.1.1.49). Catalysed by glucose-6-phosphate 1-dehydrogenase: HN018_02635, zwf (HN018_13415), HN018_18980, HN018_22245. Alternatively: beta-D-Glucose 6-phosphate + NAD+ <=> D-Glucono-1,5-lactone 6-phosphate + NADH + H+ (R10907, EC 1.1.1.363). Catalysed by glucose-6-phosphate 1-dehydrogenase: HN018_02635, zwf, HN018_18980, HN018_22245.
(2) D-Glucono-1,5-lactone 6-phosphate => 6-Phospho-D-gluconate. D-Glucono-1,5-lactone 6-phosphate + H2O <=> 6-Phospho-D-gluconate (R02035, EC 3.1.1.31). Catalysed by 6-phosphogluconolactonase: pgl (HN018_18965); 6-phosphogluconolactonase: HN018_12500, HN018_23040, HN018_23210.
(3) 6-Phospho-D-gluconate => D-Ribulose 5-phosphate. 6-Phospho-D-gluconate + NADP+ <=> D-Ribulose 5-phosphate + CO2 + NADPH + H+ (R01528, EC 1.1.1.44). Catalysed by 6-phosphogluconate dehydrogenase: gndA (HN018_18090), gnd (HN018_18985). Alternatively: 6-Phospho-D-gluconate + NAD+ <=> D-Ribulose 5-phosphate + CO2 + NADH + H+ (R10221, EC 1.1.1.343). Catalysed by 6-phosphogluconate dehydrogenase: gndA, gnd.
(4) D-Ribulose 5-phosphate <=> D-Xylulose 5-phosphate (R01529, EC 5.1.3.1). Catalysed by ribulose-phosphate 3-epimerase: HN018_20595.
(5) From the product of step 3: D-Ribulose 5-phosphate <=> D-Ribose 5-phosphate. D-Ribose 5-phosphate <=> D-Ribulose 5-phosphate (R01056, EC 5.3.1.6). Catalysed by ribose 5-phosphate isomerase A: rpiA (HN018_18145); ribose 5-phosphate isomerase B: HN018_01300, HN018_25750.
(6) D-Ribose 5-phosphate + D-Xylulose 5-phosphate <=> Sedoheptulose 7-phosphate + D-Glyceraldehyde 3-phosphate. Sedoheptulose 7-phosphate + D-Glyceraldehyde 3-phosphate <=> D-Ribose 5-phosphate + D-Xylulose 5-phosphate (R01641, EC 2.2.1.1). Catalysed by transketolase: HN018_15070, HN018_17945, HN018_17950, tkt (HN018_18995).
(7) Sedoheptulose 7-phosphate + D-Glyceraldehyde 3-phosphate <=> D-Erythrose 4-phosphate + D-Fructose 6-phosphate (R08575, EC 2.2.1.2). Catalysed by transaldolase / glucose-6-phosphate isomerase: HN018_18990.
(8) D-Erythrose 4-phosphate + D-Xylulose 5-phosphate <=> D-Fructose 6-phosphate + D-Glyceraldehyde 3-phosphate. D-Fructose 6-phosphate + D-Glyceraldehyde 3-phosphate <=> D-Erythrose 4-phosphate + D-Xylulose 5-phosphate (R01067, EC 2.2.1.1). Catalysed by transketolase: HN018_15070, HN018_17945, HN018_17950, tkt.
(9) D-Fructose 6-phosphate <=> alpha-D-Glucose 6-phosphate. alpha-D-Glucose 6-phosphate <=> D-Fructose 6-phosphate (R13199, EC 5.3.1.9). Catalysed by glucose-6-phosphate isomerase, archaeal: HN018_00210, HN018_24350; transaldolase / glucose-6-phosphate isomerase: HN018_18990.
(10) alpha-D-Glucose 6-phosphate <=> beta-D-Glucose 6-phosphate (R02739, EC 5.3.1.9). Catalysed by glucose-6-phosphate isomerase, archaeal: HN018_00210, HN018_24350; transaldolase / glucose-6-phosphate isomerase: HN018_18990.

[Further reactions]
* D-arabino-Hex-3-ulose 6-phosphate <=> D-Fructose 6-phosphate (R05339, EC 5.3.1.27). Catalysed by 6-phospho-3-hexuloisomerase: HN018_09235.
* D-Fructose 6-phosphate => D-Fructose 1,6-bisphosphate. ATP + D-Fructose 6-phosphate <=> ADP + D-Fructose 1,6-bisphosphate (R00756, EC 2.7.1.11). Catalysed by 6-phosphofructokinase 2: HN018_16160.
* D-Fructose 1,6-bisphosphate <=> D-Glyceraldehyde 3-phosphate. D-Fructose 1,6-bisphosphate <=> Glycerone phosphate + D-Glyceraldehyde 3-phosphate (R01068, EC 4.1.2.13). Catalysed by fructose-bisphosphate aldolase, class I: HN018_15430, HN018_25625.
* 2-Dehydro-3-deoxy-6-phospho-D-gluconate <=> D-Glyceraldehyde 3-phosphate + Pyruvate (R05605, EC 4.1.2.14). Catalysed by 2-dehydro-3-deoxyphosphogluconate aldolase / (4S)-4-hydroxy-2-oxoglutarate aldolase: eda (HN018_00215), eda (HN018_04405), eda (HN018_24345).
* D-Ribose 5-phosphate <=> 5-Phospho-alpha-D-ribose 1-diphosphate. ATP + D-Ribose 5-phosphate <=> AMP + 5-Phospho-alpha-D-ribose 1-diphosphate (R01049, EC 2.7.6.1). Catalysed by ribose-phosphate pyrophosphokinase: HN018_16545, HN018_18340.
* 2-Dehydro-3-deoxy-D-gluconate => 2-Dehydro-3-deoxy-6-phospho-D-gluconate. ATP + 2-Dehydro-3-deoxy-D-gluconate <=> ADP + 2-Dehydro-3-deoxy-6-phospho-D-gluconate (R01541, EC 2.7.1.45). Catalysed by 2-dehydro-3-deoxygluconokinase: HN018_04400.
* D-Xylulose 5-phosphate => D-Glyceraldehyde 3-phosphate. D-Xylulose 5-phosphate + Orthophosphate <=> Acetyl phosphate + D-Glyceraldehyde 3-phosphate + H2O (R01621, EC 4.1.2.9). Catalysed by xylulose-5-phosphate/fructose-6-phosphate phosphoketolase: HN018_01725, HN018_25630, HN018_25900.
* D-Fructose 1,6-bisphosphate => D-Fructose 6-phosphate. D-Fructose 1,6-bisphosphate + H2O <=> D-Fructose 6-phosphate + Orthophosphate (R00762, EC 3.1.3.11). Catalysed by fructose-1,6-bisphosphatase II / sedoheptulose-1,7-bisphosphatase: glpX (HN018_08650).
* alpha-D-Glucose 6-phosphate <=> beta-D-Fructose 6-phosphate (R02740, EC 5.3.1.9). Catalysed by glucose-6-phosphate isomerase, archaeal: HN018_00210, HN018_24350; transaldolase / glucose-6-phosphate isomerase: HN018_18990.
* D-Gluconic acid => 6-Phospho-D-gluconate. ATP + D-Gluconic acid <=> ADP + 6-Phospho-D-gluconate (R01737, EC 2.7.1.12). Catalysed by gluconokinase: HN018_18955, HN018_25670.
* D-Gluconic acid => 2-Keto-D-gluconic acid. D-Gluconic acid + FAD <=> 2-Keto-D-gluconic acid + FADH2 (R01741, EC 1.1.99.3). Catalysed by gluconate 2-dehydrogenase alpha chain: HN018_22855.
* D-Glycerate => 2-Phospho-D-glycerate. D-Glycerate + ATP <=> 2-Phospho-D-glycerate + ADP (R08572, EC 2.7.1.165). Catalysed by glycerate 2-kinase: HN018_13430.
* D-Glucono-1,5-lactone => D-Gluconic acid. D-Glucono-1,5-lactone + H2O <=> D-Gluconic acid (R01519, EC 3.1.1.17). Catalysed by gluconolactonase: HN018_09290, HN018_10430, HN018_13390, HN018_18060.
* D-Ribose <=> D-Ribose 5-phosphate. ATP + D-Ribose <=> ADP + D-Ribose 5-phosphate (R01051, EC 2.7.1.15). Catalysed by ribokinase: HN018_14260.
* alpha-D-Ribose 1-phosphate <=> D-Ribose 5-phosphate (R01057, EC 5.4.2.2). Catalysed by phosphoglucomutase: HN018_25580.
* beta-D-Glucose <=> D-Glucono-1,5-lactone. beta-D-Glucose + NAD+ <=> D-Glucono-1,5-lactone + NADH + H+ (R01520, EC 1.1.1.47). Catalysed by glucose 1-dehydrogenase: HN018_11590.
* beta-D-Glucose <=> D-Glucono-1,5-lactone. beta-D-Glucose + NADP+ <=> D-Glucono-1,5-lactone + NADPH + H+ (R01521, EC 1.1.1.47). Catalysed by glucose 1-dehydrogenase: HN018_11590.
* 2-Deoxy-D-ribose 5-phosphate <=> D-Glyceraldehyde 3-phosphate. 2-Deoxy-D-ribose 5-phosphate <=> D-Glyceraldehyde 3-phosphate + Acetaldehyde (R01066, EC 4.1.2.4). Catalysed by deoxyribose-phosphate aldolase: deoC (HN018_20390).
* Deoxyribose <=> 2-Deoxy-D-ribose 5-phosphate. 2-Deoxy-D-ribose 5-phosphate + ADP <=> Deoxyribose + ATP (R02750, EC 2.7.1.15, 2.7.1.229). Catalysed by ribokinase: HN018_14260; deoxyribokinase: rbsK (HN018_20360).
* D-Glucose => D-Glucono-1,5-lactone. D-Glucose + Ubiquinone <=> D-Glucono-1,5-lactone + Ubiquinol (R06620, EC 1.1.5.2). Catalysed by quinoprotein glucose dehydrogenase: HN018_12680.

This pathway is Pentose phosphate pathway - Lichenicola cladoniae.
KEGG pathway lck00030
Class: Metabolism > Carbohydrate metabolism

[Modules complete in this genome]
* Pentose phosphate pathway (Pentose phosphate cycle) (M00004)
* PRPP biosynthesis, ribose-5P => PRPP (M00005)
* Pentose phosphate pathway, oxidative phase, glucose-6P => ribulose-5P (M00006)
* Pentose phosphate pathway, non-oxidative phase, fructose-6P => ribose-5P (M00007)
